MapMan bin: Multi-process regulation > phosphatidylinositol and inositol phosphate system > biosynthesis > phosphatidylinositol kinase activities > phosphatidylinositol 4-kinase activities > phosphatidylinositol 4-kinase (PI4K-alpha)
Species: Cucumis sativus L.
Database: MapMan bin assignment (PLAZA 5.0)
Identifier: 27.5.1.4.2.1
Parent bin: Multi-process regulation > phosphatidylinositol and inositol phosphate system > biosynthesis > phosphatidylinositol kinase activities > phosphatidylinositol 4-kinase activities

Genes assigned to this bin (2):
- CsaV3_2G014550
- CsaV3_7G023410
